MapMan bin: Photosynthesis > photophosphorylation > chlororespiration > NADH dehydrogenase-like (NDH) complex > assembly and maintenance > assembly factor (CRR41)
Species: Arabidopsis thaliana
Database: MapMan bin assignment (PLAZA 5.0)
Identifier: 1.1.8.1.6.8
Parent bin: Photosynthesis > photophosphorylation > chlororespiration > NADH dehydrogenase-like (NDH) complex > assembly and maintenance

Genes assigned to this bin (1):
- CRR41 (potassium/sodium hyperpolarization-activated cyclic nucleotide-gated channel protein)
